Organism: Schistosoma bovis. Proteins placed by automatic annotation (unreviewed entries).

Member: 2-methoxy-6-polyprenyl-1,4-benzoquinol methylase (EC 2.1.1.201). Genes: DC041_0000989 (A0A430Q1Q0)
  a 2-methoxy-6-(all-trans-polyprenyl)benzene-1,4-diol + S-adenosyl-L-methionine = a 5-methoxy-2-methyl-3-(all-trans-polyprenyl)benzene-1,4-diol + S-adenosyl-L-homocysteine + H(+) [RHEA:28286]
Member: 3-demethylubiquinol 3-O-methyltransferase (EC 2.1.1.64); polyprenyldihydroxybenzoate methyltransferase (EC 2.1.1.114). Genes: DC041_0006747 (A0A430Q8B3)
  a 3-demethylubiquinol + S-adenosyl-L-methionine = a ubiquinol + S-adenosyl-L-homocysteine + H(+) [RHEA:44380]
  a 3-demethylubiquinone + S-adenosyl-L-methionine = a ubiquinone + S-adenosyl-L-homocysteine [RHEA:81215]
  a 3,4-dihydroxy-5-(all-trans-polyprenyl)benzoate + S-adenosyl-L-methionine = a 4-hydroxy-3-methoxy-5-(all-trans-polyprenyl)benzoate + S-adenosyl-L-homocysteine + H(+) [RHEA:44452]
Member: 4-hydroxybenzoate polyprenyltransferase (EC 2.5.1.39). Genes: DC041_0008945 (A0A430QMJ0)
  an all-trans-polyprenyl diphosphate + 4-hydroxybenzoate = a 4-hydroxy-3-(all-trans-polyprenyl)benzoate + diphosphate [RHEA:44504]
  all-trans-decaprenyl diphosphate + 4-hydroxybenzoate = 4-hydroxy-3-(all-trans-decaprenyl)benzoate + diphosphate [RHEA:44564]
  all-trans-nonaprenyl diphosphate + 4-hydroxybenzoate = 4-hydroxy-3-(all-trans-nonaprenyl)benzoate + diphosphate [RHEA:17709]
Other members. Genes: DC041_0006659 (A0A430QGX9)

Pathway: ubiquinone biosynthesis (cofactor biosynthesis) in Schistosoma bovis.
